# Fructose and mannose metabolism - Pandoraea pnomenusa RB38
KEGG pathway ppno00051
Organism: Pandoraea pnomenusa RB38 (Prokaryotes > Bacteria > Betaproteobacteria > Pandoraea)
The steps and any description are KEGG's general ones. This genome's genes are matched to them by orthology.
Class: Metabolism > Carbohydrate metabolism

## Reactions
  D-Mannose 6-phosphate <=> D-Mannose 1-phosphate (R01818, EC 5.4.2.8). Catalysed by phosphomannomutase / phosphoglucomutase: DA70_19870.
  D-Fructose => D-Fructose 6-phosphate. ATP + D-Fructose <=> ADP + D-Fructose 6-phosphate (R00760, EC 2.7.1.4). Catalysed by fructokinase: DA70_10905.
  D-Fructose 1,6-bisphosphate => D-Fructose 6-phosphate. D-Fructose 1,6-bisphosphate + H2O <=> D-Fructose 6-phosphate + Orthophosphate (R00762, EC 3.1.3.11). Catalysed by fructose-1,6-bisphosphatase I: DA70_24075.
  D-Fructose 1,6-bisphosphate <=> D-Glyceraldehyde 3-phosphate. D-Fructose 1,6-bisphosphate <=> Glycerone phosphate + D-Glyceraldehyde 3-phosphate (R01068, EC 4.1.2.13). Catalysed by fructose-bisphosphate aldolase, class II: DA70_23035.
  D-Glyceraldehyde 3-phosphate <=> Glycerone phosphate (R01015, EC 5.3.1.1). Catalysed by triosephosphate isomerase (TIM): DA70_07040.
  D-Fructose 1-phosphate <=> Glycerone phosphate + D-Glyceraldehyde (R02568, EC 4.1.2.13). Catalysed by fructose-bisphosphate aldolase, class II: DA70_23035.
  D-Mannose => D-Mannose 6-phosphate. Protein N(pi)-phospho-L-histidine + D-Mannose <=> Protein histidine + D-Mannose 6-phosphate (R02630, EC 2.7.1.191). Catalysed by mannose PTS system EIIA component: DA70_13930.
  2,4-Diketo-3-deoxy-L-fuconate => (S)-Lactate. 2,4-Diketo-3-deoxy-L-fuconate + H2O <=> (S)-Lactate + Pyruvate (R10691, EC 3.7.1.26). Catalysed by 2,4-didehydro-3-deoxy-L-rhamnonate hydrolase: DA70_03560.
  L-Fuculose 1-phosphate => (S)-Lactaldehyde + Glycerone phosphate. L-Fuculose 1-phosphate <=> Glycerone phosphate + (S)-Lactaldehyde (R02262, EC 4.1.2.17). Catalysed by L-fuculose-phosphate aldolase: DA70_04370.
  2-Dehydro-3-deoxy-L-fuconate => 2,4-Diketo-3-deoxy-L-fuconate. 2-Dehydro-3-deoxy-L-fuconate + NAD+ <=> 2,4-Diketo-3-deoxy-L-fuconate + NADH + H+ (R10690, EC 1.1.1.434). Catalysed by 2-dehydro-3-deoxy-L-fuconate 4-dehydrogenase: DA70_05920.
